Lipoprotein biosynthesis (signal peptide cleavage) in Centipeda artemidis F0399

Class: Protein modification. Proteins placed by automatic annotation (unreviewed entries).

Other members. Genes: lspA (HMPREF9555_01877, E7N4D4)
